EMBL GEMs Neisseria wadsworthii 9715: Murein Recycling
Organism: Neisseria wadsworthii 9715
30 reactions and 21 genes.
The model file names no subsystems; reactions are grouped by the subsystem or pathway that their identifiers have in BiGG, VMH, KEGG or MetaCyc, so a group may be only a fragment of its pathway.

1. Murein D,D-endopeptidase (murein5px4p) (periplasm) (MDDEP3pp)
   H2O + Two disacharide linked murein units, pentapeptide crosslinked tetrapeptide (A2pm->D-ala) (middle of chain) -> Two linked disacharide pentapeptide and tetrapeptide murein units (uncrosslinked, middle of chain)  (periplasm)
   Genes: WP_009115670.1 or WP_009116264.1

2. Murein D,D-endopeptidase (murein4px4px4p) (periplasm) (MDDEP4pp)
   H2O + Three disacharide linked murein units (tetrapeptide crosslinked tetrapeptide (A2pm->D-ala) & tetrapeptide corsslinked tetrapeptide (A2pm->D-ala)) (middle of chain) -> Three disacharide linked murein units (tetrapeptide crosslinked tetrapeptide (A2pm->D-ala), one uncrosslinked tetrapaptide) (middle of chain)  (periplasm)
   Genes: WP_009115670.1 or WP_009116264.1

3. Murein lytic transglycosylase (murein4px4p4p) (periplasm) (MLTGY4pp)
   Three disacharide linked murein units (tetrapeptide crosslinked tetrapeptide (A2pm->D-ala), one uncrosslinked tetrapaptide) (middle of chain) -> N-Acetyl-D-glucosamine(anhydrous)N-Acetylmuramyl-tetrapeptide + Two disacharide linked murein units, tetrapeptide corsslinked tetrapeptide (A2pm->D-ala) (middle of chain)  (periplasm)
   Genes: WP_009115569.1 or WP_009116250.1 or WP_009116401.1 or WP_009116771.1 or WP_009117030.1 or WP_009117186.1

4. N-Acetyl-D-glucosamine(anhydrous)N-Acetylmuramyl-tetrapeptide amidase (periplasm) (AGM4PApp)
   N-Acetyl-D-glucosamine(anhydrous)N-Acetylmuramyl-tetrapeptide + H2O -> L-alanine-D-glutamate-meso-2,6-diaminoheptanedioate-D-alanine + N-Acetyl-D-glucosamine(anhydrous)N-Acetylmuramic acid  (periplasm)
   Genes: WP_009117384.1

5. Tetrapeptide L,D-carboxypeptidase (periplasm) (4PCPpp)
   L-alanine-D-glutamate-meso-2,6-diaminoheptanedioate-D-alanine + H2O -> L-alanine-D-glutamate-meso-2,6-diaminoheptanedioate + D-Alanine  (periplasm)

6. Tripeptide (LalaDgluMdap) transport via ABC system (periplasm) (3PEPTabcpp)
   ATP [cytosol] + H2O [cytosol] + L-alanine-D-glutamate-meso-2,6-diaminoheptanedioate [periplasm] -> L-alanine-D-glutamate-meso-2,6-diaminoheptanedioate [cytosol] + ADP [cytosol] + H+ [cytosol] + Phosphate [cytosol]

7. UDP-N-acetylmuramate:L-alanyl-gamma-D-glutamyl-meso-diaminopimelate ligase (UM3PL)
   L-alanine-D-glutamate-meso-2,6-diaminoheptanedioate + ATP + UDP-N-acetylmuramate -> ADP + H+ + Phosphate + UDP-N-acetylmuramoyl-L-alanyl-D-gamma-glutamyl-meso-2,6-diaminopimelate  (cytosol)
   Genes: WP_009116890.1

8. GlcNAc-anhMurNAc transport in via proton symport (periplasm) (AGMt2pp)
   N-Acetyl-D-glucosamine(anhydrous)N-Acetylmuramic acid [periplasm] + H+ [periplasm] -> N-Acetyl-D-glucosamine(anhydrous)N-Acetylmuramic acid [cytosol] + H+ [cytosol]
   Genes: WP_009117562.1

9. N-Acetyl-D-glucosamine(anhydrous)N-Acetylmuramyl beta -1,4-N-acetylglucosaminidase (AGMH)
   N-Acetyl-D-glucosamine(anhydrous)N-Acetylmuramic acid + H2O -> N-Acetyl-D-glucosamine + 1,6-anhydrous-N-Acetylmuramate  (cytosol)
   Genes: WP_009117088.1

10. N-acetylglucosamine kinase (ACGAMK), EC 2.7.1.59
   N-Acetyl-D-glucosamine + ATP -> N-Acetyl-D-glucosamine 6-phosphate + ADP + H+  (cytosol)

11. 1,6-anhydrous-N-Acetylmuramate kinase (ANHMK)
   1,6-anhydrous-N-Acetylmuramate + ATP + H2O -> N-acetylmuramate 6-phosphate + ADP + H+  (cytosol)
   Genes: WP_040666886.1

12. GlcNAc-anhMurNAc tetrapeptide transport in via proton symport (periplasm) (AGM4Pt2pp)
   N-Acetyl-D-glucosamine(anhydrous)N-Acetylmuramyl-tetrapeptide [periplasm] + H+ [periplasm] -> N-Acetyl-D-glucosamine(anhydrous)N-Acetylmuramyl-tetrapeptide [cytosol] + H+ [cytosol]
   Genes: WP_009117562.1

13. N-Acetyl-D-glucosamine(anhydrous)N-Acetylmuramyl-tetrapeptide amidase (AGM4PA)
   N-Acetyl-D-glucosamine(anhydrous)N-Acetylmuramyl-tetrapeptide + H2O -> L-alanine-D-glutamate-meso-2,6-diaminoheptanedioate-D-alanine + N-Acetyl-D-glucosamine(anhydrous)N-Acetylmuramic acid  (cytosol)
   Genes: WP_009115927.1

14. Tetrapeptide L,D-carboxypeptidase (4PCP)
   L-alanine-D-glutamate-meso-2,6-diaminoheptanedioate-D-alanine + H2O -> L-alanine-D-glutamate-meso-2,6-diaminoheptanedioate + D-Alanine  (cytosol)
   Genes: WP_009115977.1

15. UDP-N-acetylmuramate:L-alanyl-gamma-D-glutamyl-meso-diaminopimelate-D-alanine ligase (UM4PL)
   L-alanine-D-glutamate-meso-2,6-diaminoheptanedioate-D-alanine + ATP + UDP-N-acetylmuramate -> ADP + H+ + Phosphate + UDP-N-acetylmuramoyl-L-alanyl-D-gamma-glutamyl-meso-2,6-diaminopimelate-D-alanine  (cytosol)
   Genes: WP_009116890.1

16. UDP-N-acetylmuramoyl-L-alanyl-D-gamma-glutamyl-meso-2,6-diaminopimelate-D-alanine L,D-carboxypeptidase (UM4PCP)
   H2O + UDP-N-acetylmuramoyl-L-alanyl-D-gamma-glutamyl-meso-2,6-diaminopimelate-D-alanine -> D-Alanine + UDP-N-acetylmuramoyl-L-alanyl-D-gamma-glutamyl-meso-2,6-diaminopimelate  (cytosol)
   Genes: WP_009115977.1

17. N-Acetyl-D-glucosamine(anhydrous)N-Acetylmuramyl-tetrapeptide L,D-carboxypeptidase (AGM4PCP)
   N-Acetyl-D-glucosamine(anhydrous)N-Acetylmuramyl-tetrapeptide + H2O -> D-Alanine + N-Acetyl-D-glucosamine(anhydrous)N-Acetylmuramyl-tripeptide  (cytosol)
   Genes: WP_009115977.1

18. N-Acetyl-D-glucosamine(anhydrous)N-Acetylmuramyl-tripeptide amidase (AGM3PA)
   N-Acetyl-D-glucosamine(anhydrous)N-Acetylmuramyl-tripeptide + H2O -> L-alanine-D-glutamate-meso-2,6-diaminoheptanedioate + N-Acetyl-D-glucosamine(anhydrous)N-Acetylmuramic acid  (cytosol)
   Genes: WP_009115927.1

19. N-Acetyl-D-glucosamine(anhydrous)N-Acetylmuramyl-tripeptide beta -1,4-N-acetylglucosaminidase (AGM3PH)
   N-Acetyl-D-glucosamine(anhydrous)N-Acetylmuramyl-tripeptide + H2O -> N-Acetyl-D-glucosamine + 1,6-anhydrous-N-Acetylmuramyl-tripeptide  (cytosol)
   Genes: WP_009117088.1

20. Anhydrous-N-Acetylmuramyl-tripeptide amidase (AM3PA)
   1,6-anhydrous-N-Acetylmuramyl-tripeptide + H2O -> L-alanine-D-glutamate-meso-2,6-diaminoheptanedioate + 1,6-anhydrous-N-Acetylmuramate  (cytosol)
   Genes: WP_009115927.1

21. N-Acetyl-D-glucosamine(anhydrous)N-Acetylmuramyl-tetrapeptide beta -1,4-N-acetylglucosaminidase (AGM4PH)
   N-Acetyl-D-glucosamine(anhydrous)N-Acetylmuramyl-tetrapeptide + H2O -> N-Acetyl-D-glucosamine + 1,6-anhydrous-N-Acetylmuramyl-tetrapeptide  (cytosol)
   Genes: WP_009117088.1

22. Anhydrous-N-Acetylmuramyl-tetrapeptide amidase (AM4PA)
   1,6-anhydrous-N-Acetylmuramyl-tetrapeptide + H2O -> L-alanine-D-glutamate-meso-2,6-diaminoheptanedioate-D-alanine + 1,6-anhydrous-N-Acetylmuramate  (cytosol)
   Genes: WP_009115927.1

23. Anhydrous-N-Acetylmuramyl-tetrapeptide L,D-carboxypeptidase (AM4PCP)
   1,6-anhydrous-N-Acetylmuramyl-tetrapeptide + H2O -> D-Alanine + 1,6-anhydrous-N-Acetylmuramyl-tripeptide  (cytosol)
   Genes: WP_009115977.1

24. Murein D,D-endopeptidase (murein4px4p) (periplasm) (MDDEP1pp)
   H2O + Two disacharide linked murein units, tetrapeptide corsslinked tetrapeptide (A2pm->D-ala) (middle of chain) -> Two linked disacharide tetrapeptide murein units (uncrosslinked, middle of chain)  (periplasm)
   Genes: WP_009115670.1 or WP_009116264.1

25. Murein lytic transglycosylase (murein4p4p) (periplasm) (MLTGY1pp)
   Two linked disacharide tetrapeptide murein units (uncrosslinked, middle of chain) -> 2 N-Acetyl-D-glucosamine(anhydrous)N-Acetylmuramyl-tetrapeptide  (periplasm)
   Genes: WP_009115569.1 or WP_009116250.1 or WP_009116401.1 or WP_009116771.1 or WP_009117030.1 or WP_009117186.1

26. Murein L,D-endopeptidase (murein5px3p) (periplasm) (MLDEP2pp)
   H2O + Two disacharide linked murein units, pentapeptide corsslinked tripeptide (A2pm->A2pm) (middle of chain) -> Two linked disacharide pentapeptide and tripeptide murein units (uncrosslinked, middle of chain)  (periplasm)
   Genes: WP_009115405.1 or WP_009115406.1 or WP_009116895.1 or WP_009117496.1 or WP_040667059.1 or WP_083821196.1

27. Murein lytic transglycosylase (murein4p3p) (periplasm) (MLTGY2pp)
   Two linked disacharide tetrapeptide and tripeptide murein units (uncrosslinked, middle of chain) -> N-Acetyl-D-glucosamine(anhydrous)N-Acetylmuramyl-tripeptide + N-Acetyl-D-glucosamine(anhydrous)N-Acetylmuramyl-tetrapeptide  (periplasm)
   Genes: WP_009115569.1 or WP_009116250.1 or WP_009116401.1 or WP_009116771.1 or WP_009117030.1 or WP_009117186.1

28. N-Acetyl-D-glucosamine(anhydrous)N-Acetylmuramyl-tripeptide amidase (periplasm) (AGM3PApp)
   N-Acetyl-D-glucosamine(anhydrous)N-Acetylmuramyl-tripeptide + H2O -> L-alanine-D-glutamate-meso-2,6-diaminoheptanedioate + N-Acetyl-D-glucosamine(anhydrous)N-Acetylmuramic acid  (periplasm)
   Genes: WP_009117384.1

29. GlcNAc-anhMurNAc tripeptide transport in via proton symport (periplasm) (AGM3Pt2pp)
   N-Acetyl-D-glucosamine(anhydrous)N-Acetylmuramyl-tripeptide [periplasm] + H+ [periplasm] -> N-Acetyl-D-glucosamine(anhydrous)N-Acetylmuramyl-tripeptide [cytosol] + H+ [cytosol]
   Genes: WP_009117562.1

30. Murein lytic transglycosylase (murein3p3p) (periplasm) (MLTGY3pp)
   Two linked disacharide tripeptide murein units (uncrosslinked, middle of chain) -> 2 N-Acetyl-D-glucosamine(anhydrous)N-Acetylmuramyl-tripeptide  (periplasm)
   Genes: WP_009115569.1 or WP_009116250.1 or WP_009116401.1 or WP_009116771.1 or WP_009117030.1 or WP_009117186.1

Genes: WP_009115977.1, WP_009115927.1, WP_009117384.1, WP_009117088.1, WP_009117562.1, WP_040666886.1, WP_009115670.1, WP_009116264.1, WP_009115405.1, WP_009115406.1, WP_009116895.1, WP_009117496.1, WP_040667059.1, WP_083821196.1, WP_009115569.1, WP_009116250.1, WP_009116401.1, WP_009116771.1, WP_009117030.1, WP_009117186.1, WP_009116890.1